A KEGG organism pathway
Organism: Gimesia alba (Prokaryotes > Bacteria > Planctomycetota > Gimesia)
The steps and any description are KEGG's general ones. This genome's genes are matched to them by orthology.
Only part of this genome's gene assignments is listed here.

Reaction sequence 1
(1) D-Fructose 6-phosphate <=> D-Mannose 6-phosphate. D-Mannose 6-phosphate <=> D-Fructose 6-phosphate (R00772, EC 5.3.1.8). Catalysed by mannose-6-phosphate isomerase: gmuF (Pan241w_22020).
(2) D-Mannose 6-phosphate <=> D-Mannose 1-phosphate (R01818, EC 5.4.2.8). Catalysed by phosphomannomutase: algC_1 (Pan241w_29550).
(3) D-Mannose 1-phosphate <=> GDP-mannose. GTP + D-Mannose 1-phosphate <=> Diphosphate + GDP-mannose (R00885, EC 2.7.7.13). Catalysed by mannose-1-phosphate guanylyltransferase: manC (Pan241w_34580).

Reaction sequence 2 (genes listed for only part of it)
(1) D-Fructose 6-phosphate => D-Glucosamine 6-phosphate. L-Glutamine + D-Fructose 6-phosphate <=> L-Glutamate + D-Glucosamine 6-phosphate (R00768, EC 2.6.1.16). Catalysed by glutamine---fructose-6-phosphate transaminase (isomerizing): glmS (Pan241w_45170).
(2) D-Glucosamine 6-phosphate <=> alpha-D-Glucosamine 1-phosphate. Reaction R02060.
(3) alpha-D-Glucosamine 1-phosphate => N-Acetyl-alpha-D-glucosamine 1-phosphate. Reaction R05332.
(4) N-Acetyl-alpha-D-glucosamine 1-phosphate => UDP-N-acetyl-alpha-D-glucosamine. Reaction R00416.
(5) UDP-N-acetyl-alpha-D-glucosamine => UDP-N-acetyl-3-(1-carboxyvinyl)-D-glucosamine. Phosphoenolpyruvate + UDP-N-acetyl-alpha-D-glucosamine <=> UDP-N-acetyl-3-(1-carboxyvinyl)-D-glucosamine + Orthophosphate (R00660, EC 2.5.1.7). Catalysed by UDP-N-acetylglucosamine 1-carboxyvinyltransferase: murA (Pan241w_34520).
(6) UDP-N-acetyl-3-(1-carboxyvinyl)-D-glucosamine => UDP-N-acetylmuramate. UDP-N-acetylmuramate + NAD+ <=> UDP-N-acetyl-3-(1-carboxyvinyl)-D-glucosamine + NADH + H+ (R03191, EC 1.3.1.98). Catalysed by UDP-N-acetylmuramate dehydrogenase: murB (Pan241w_44850). Alternatively: UDP-N-acetylmuramate + NADP+ <=> UDP-N-acetyl-3-(1-carboxyvinyl)-D-glucosamine + NADPH + H+ (R03192, EC 1.3.1.98). Catalysed by UDP-N-acetylmuramate dehydrogenase: murB.

Reaction sequence 3 (genes listed for only part of it)
(1) alpha-D-Glucose => alpha-D-Glucose 6-phosphate. ATP + alpha-D-Glucose <=> ADP + alpha-D-Glucose 6-phosphate (R01786, EC 2.7.1.2). Catalysed by glucokinase: glkA (Pan241w_47950), glcK (Pan241w_56300).
(2) alpha-D-Glucose 6-phosphate <=> D-Glucose 1-phosphate. D-Glucose 1-phosphate <=> alpha-D-Glucose 6-phosphate (R00959, EC 5.4.2.2). Catalysed by phosphoglucomutase: pgcA (Pan241w_08820).
(3) D-Glucose 1-phosphate <=> UDP-glucose. Reaction R00289.

Further reactions
* UDP-glucose => UDP-glucuronate. UDP-glucose + H2O + 2 NAD+ <=> UDP-glucuronate + 2 NADH + 2 H+ (R00286, EC 1.1.1.22). Catalysed by UDPglucose 6-dehydrogenase: tuaD (Pan241w_25340).
* alpha-D-Galactose 1-phosphate <=> UDP-alpha-D-galactose. UDP-glucose + alpha-D-Galactose 1-phosphate <=> D-Glucose 1-phosphate + UDP-alpha-D-galactose (R00955, EC 2.7.7.12). Catalysed by UDPglucose--hexose-1-phosphate uridylyltransferase: galT (Pan241w_43300).
* UDP-glucose <=> UDP-alpha-D-galactose (R00291, EC 5.1.3.2). Catalysed by UDP-glucose 4-epimerase: galE_1 (Pan241w_29200).
* UDP-N-acetyl-alpha-D-glucosamine <=> UDP-N-acetyl-D-galactosamine (R00418, EC 5.1.3.7). Catalysed by UDP-N-acetylglucosamine/UDP-N-acetyl-alpha-D-glucosaminouronate 4-epimerase: Pan241w_43360.
* N-Acetyl-D-glucosamine 6-phosphate => D-Glucosamine 6-phosphate. N-Acetyl-D-glucosamine 6-phosphate + H2O <=> D-Glucosamine 6-phosphate + Acetate (R02059, EC 3.5.1.25). Catalysed by N-acetylglucosamine-6-phosphate deacetylase: nagA (Pan241w_44180).
* N-Acetylmuramic acid 6-phosphate <=> N-Acetyl-D-glucosamine 6-phosphate. (R)-Lactate + N-Acetyl-D-glucosamine 6-phosphate <=> N-Acetylmuramic acid 6-phosphate + H2O (R08555, EC 4.2.1.126). Catalysed by N-acetylmuramic acid 6-phosphate etherase: murQ (Pan241w_04310).
* alpha-D-Glucose 6-phosphate <=> beta-D-Fructose 6-phosphate (R02740, EC 5.3.1.9). Catalysed by glucose-6-phosphate isomerase: pgi (Pan241w_03260).
* alpha-D-Glucose 6-phosphate <=> D-Fructose 6-phosphate (R13199, EC 5.3.1.9). Catalysed by glucose-6-phosphate isomerase: pgi.
* D-Glucose 1-phosphate <=> ADP-glucose. ATP + D-Glucose 1-phosphate <=> Diphosphate + ADP-glucose (R00948, EC 2.7.7.27). Catalysed by glucose-1-phosphate adenylyltransferase: glgC_2 (Pan241w_43420), glgC_3 (Pan241w_47380).
* D-Glucose 1-phosphate => dTDP-glucose. dTTP + D-Glucose 1-phosphate <=> Diphosphate + dTDP-glucose (R02328, EC 2.7.7.24). Catalysed by glucose-1-phosphate thymidylyltransferase: rmlA2 (Pan241w_31420).
* D-Fructose => D-Fructose 6-phosphate. ATP + D-Fructose <=> ADP + D-Fructose 6-phosphate (R00760, EC 2.7.1.4). Catalysed by fructokinase: kdgK_1 (Pan241w_04570).

The pathway described above: Amino sugar and nucleotide sugar metabolism - Gimesia alba
KEGG pathway gaz00520
Class: Metabolism > Glycan biosynthesis and metabolism

Modules complete in this genome
* UDP-GlcA/GalA biosynthesis, UDP-Glc => UDP-GlcA => UDP-GalA (M00999)
* GDP-Man biosynthesis, Fru-6P => GDP-Man (M01000)
